Organism: Cardamine hirsuta
Source: MapMan bin assignment (PLAZA 5.0)

Genes assigned to this bin (2):
- CARHR004970
- CARHR100440

MapMan bin: RNA processing > mRNA silencing > transacting siRNA pathway > regulatory protein (CLSY3/4)
Identifier: 16.9.1.2
Parent bin: RNA processing > mRNA silencing > transacting siRNA pathway
